siroheme biosynthesis

Organism: Solanum lycopersicum
Source: TomatoCyc table of 20230103 (computationally predicted pathway/genome database)

Steps:
1. S-adenosyl-L-methionine + uroporphyrinogen-III => H+ + S-adenosyl-L-homocysteine + precorrin-1 (EC 2.1.1.107; UROPORIIIMETHYLTRANSA-RXN)
   enzyme: uroporphyrinogen-III C-methyltransferase, encoded by Solyc01g086650.3
2. S-adenosyl-L-methionine + precorrin-1 => S-adenosyl-L-homocysteine + precorrin-2 (EC 2.1.1.107; RXN-8675)
   enzyme: uroporphyrinogen-III C-methyltransferase, encoded by Solyc01g086650.3
3. precorrin-2 + NAD+ => 2 H+ + sirohydrochlorin + NADH (EC 1.3.1.76; DIMETHUROPORDEHYDROG-RXN)
   no enzyme is linked to this step in the database
4. sirohydrochlorin + Fe2+ => 2 H+ + siroheme (EC 4.99.1.4; SIROHEME-FERROCHELAT-RXN)
   enzyme: sirohydrochlorin ferrochelatase, encoded by Solyc02g086560.3

Genes (2): Solyc01g086650, Solyc02g086560

Identifier: PWY-5194
Pathway class: Porphyrin Compound Biosynthesis
Linked pathways: uroporphyrinogen-III -> tetrapyrrole biosynthesis I (from glutamate)
Evidence in the reference record: experimental

Summary (from the reference record of this pathway):
General background: Siroheme is an iron-containing isobacteriochlorin, a modified tetrapyrrole similar in structure to both heme and chlorophyll that was discovered in 1973 [PMID 4583265]. Siroheme is covalently coupled to an iron-sulfur cluster ([FeS]) to form an electronically integrated metallo-cofactor for delivering electrons to substrate. Siroheme biosynthesis starts by the same route as other tetrapyrroles (see tetrapyrrole biosynthesis I (from glutamate)) and branches out on the intermediate uroporphyrinogen-III. Methylation of uroporphyrinogen-III directs it toward siroheme biosynthesis (this pathway), a heme-like prosthetic group that is found in only two but indispensable plant enzymes, sulfite and nitrite reductases [PMID 9006913]. On the other side decarboxylation of uroporphyrinogen-III results in chlorophyllide a biosynthesis I (aerobic, light-dependent) [PMID 14633982] and/or heme biosynthesis II (anaerobic) [PMID 17416636]. About the pathway: For siroheme synthesis, methylation occurs at positions 2 and 7, forming dihydrosirohydrochlorin (also known as precorrin-2) [PMID 8953249] [PMID 9006913]. The enzyme that catalyzes this reaction(s), uroporphyrin III methyltransferase, requires S-adenosyl-L-methionine as a methyl donor, and has been located in the chloroplast which coincides with the localization of other tetrapyrrole biosynthetic enzymes as well as sulfite and nitrite reductase, for which siroheme constitutes a prosthetic group. For instance, through nitrate metabolism many diverse responses at the mRNA level in Arabidopsis thaliana have been demonstrated to occur that involve various enzymes of essential metabolic and signaling pathways [PMID 10948265]. In contrast to the trifunctional counterpart enzyme in bacteria the corresponding steps in plants are catalyzed by single enzymes [PMID 9006913]. The second step of the three step pathway to siroheme, the oxidation of precorrin-2 to sirohydrochlorin is catalyzed by precorrin-2 dehydrogenase, an enzyme that has not yet been characterized in plants. The final step, the chalation of ferrous iron to sirohydrochlorin forming siroheme is catalyzed by sirohydrochlorin ferrochelatase possessing an integral Fe-S center which has been discussed as indication to the close association with the metabolism of sulfur and iron [PMID 15545265].
